Protein modification > phosphorylation > TKL protein kinase superfamily > receptor-like protein kinase (RLCK-XV)
Lolium perenne, MapMan bin assignment (PLAZA 5.0)

Identifier: 18.4.1.44
Parent bin: Protein modification > phosphorylation > TKL protein kinase superfamily

Genes assigned to this bin (4):
- V3.Lp_chr5_0G17118
- V3.Lp_chr6_0G14946
- V3.Lp_chr6_0G5676
- V3.Lp_chr7_0.1G11778
